EMBL GEMs Pseudophaeobacter leonis 306: Membrane Metabolism
Organism: Pseudophaeobacter leonis 306
11 reactions and 1 gene.
The model file names no subsystems; reactions are grouped by the subsystem or pathway that their identifiers have in BiGG, VMH, KEGG or MetaCyc, so a group may be only a fragment of its pathway.

- 3 H+ + (S)-Methylmalonyl-CoA + 2 NADPH + Arachidic acid → CO2 + CoA + H2O + 2 NADP+ + Methyl behenic acid in the cytosol. FASm220, no gene assigned.
- 3 H+ + (S)-Methylmalonyl-CoA + 2 NADPH + Methyl behenic acid → CO2 + CoA + H2O + 2 NADP+ + Dimethyl lignoceric acid in the cytosol. FASm240, no gene assigned.
- 3 H+ + (S)-Methylmalonyl-CoA + 2 NADPH + Dimethyl lignoceric acid → CO2 + CoA + H2O + 2 NADP+ + Tri-methyl hexacosanoate in the cytosol. FASm260, no gene assigned.
- 3 H+ + (S)-Methylmalonyl-CoA + 2 NADPH + Tri-methyl hexacosanoate → CO2 + CoA + H2O + 2 NADP+ + Tetra-methyl octacosanoate in the cytosol. FASm280, no gene assigned.
- 2 H+ + 2 Tetra-methyl octacosanoate + Phthiocerol A → 2 H2O + Phthiocerol dimycocerosate A (Mtb) in the cytosol. PDIMAS, encoded by WP_083100498.1.
- 5 L Glutamyl L alanine → L-Alanine + 5-Oxoproline in the cytosol. GGLUCT2, no gene assigned.
- Acyl carrier protein + Arachidyl coenzyme A ⇌ CoA + Eicosanoyl-ACP (n-C20:0) in the cytosol. ARACHTA, no gene assigned.
- 14 H+ + 2 Malonyl-CoA + 2 (S)-Methylmalonyl-CoA + 10 NADPH + Eicosanoyl-ACP (n-C20:0) → 2 CO2 + 4 CoA + 5 H2O + 10 NADP+ + Phthiocerol precursor bound ACP in the cytosol. PREPTHS, no gene assigned.
- H2O + Phthiocerol precursor bound ACP → Acyl carrier protein + H+ + Phthiocerol precursor in the cytosol. PREPHACPH, no gene assigned.
- H+ + Phthiocerol precursor → CO2 + Phthiodolone in the cytosol. PHTHDLS, no gene assigned.
- S-Adenosyl-L-methionine + NADPH + Phthiodolone → S-Adenosyl-L-homocysteine + NADP+ + Phthiocerol A in the cytosol. PHTHS, no gene assigned.